A KEGG organism pathway
Organism: Squalius cephalus (European chub)
The steps and any description are KEGG's general ones. This genome's genes are matched to them by orthology.
Only part of this genome's gene assignments is listed here.

## Reactions
- Succinate + Quinone => Fumarate + Hydroquinone. Quinone + Succinate <=> Hydroquinone + Fumarate (R02164, EC 1.3.5.1). Catalysed by succinate dehydrogenase (ubiquinone) cytochrome b560 subunit: sdhc (307161504).
- Ubiquinone + NADH + H+ => Ubiquinol + NAD+. Ubiquinone + NADH + H+ + 4 H+ <=> Ubiquinol + NAD+ + 4 H+ (R11945, EC 7.1.1.2). Catalysed by NADH dehydrogenase (ubiquinone) Fe-S protein 1: ndufs1 (307165281); NADH dehydrogenase (ubiquinone) Fe-S protein 7: ndufs7 (307150191); NADH dehydrogenase (ubiquinone) Fe-S protein 8: ndufs8a (307145729), ndufs8b (307171481); NADH dehydrogenase (ubiquinone) flavoprotein 1: ndufv1 (307163863); NADH dehydrogenase (ubiquinone) flavoprotein 2: ndufv2 (307161458).

## Other genes on the map
- cyc1 (307165300): ubiquinol-cytochrome c reductase cytochrome c1 subunit [K00413]
- uqcrc2b (307146786): ubiquinol-cytochrome c reductase core subunit 2 [K00415]
- uqcrc2a (307160343): ubiquinol-cytochrome c reductase core subunit 2 [K00415]
- uqcrh (307165365): ubiquinol-cytochrome c reductase subunit 6 [K00416]
- uqcrq (307171687): ubiquinol-cytochrome c reductase subunit 8 [K00418]
- uqcr10 (307174589): ubiquinol-cytochrome c reductase subunit 9 [K00419]
- atp5pb (307173921): F-type H+-transporting ATPase subunit b [K02127]
- atp5mea (307145186): F-type H+-transporting ATPase subunit e [K02129]
- atp5meb (307158513): F-type H+-transporting ATPase subunit e [K02129]
- atp5mf (307159511): F-type H+-transporting ATPase subunit f [K02130]
- atp5fa1 (307144677): F-type H+-transporting ATPase subunit alpha [K02132]
- atp5f1b (307150827): F-type H+-transporting ATPase subunit beta [K02133; EC 7.1.2.2]
- atp5f1d (307169488): F-type H+-transporting ATPase subunit delta [K02134]
- atp5f1e (307165894): F-type H+-transporting ATPase subunit epsilon [K02135]
- atp5f1c (307157047): F-type H+-transporting ATPase subunit gamma [K02136]
- atp5po (307164111): F-type H+-transporting ATPase subunit O [K02137]
- atp5pd (307164151): F-type H+-transporting ATPase subunit d [K02138]
- atp5l (307158762): F-type H+-transporting ATPase subunit g [K02140]
- atp6v1h (307161566): V-type H+-transporting ATPase subunit H [K02144]
- atp6v0d1 (307155565): V-type H+-transporting ATPase subunit d [K02146]
- atp6v1ba (307147721): V-type H+-transporting ATPase subunit B [K02147]
- atp6v1b2 (307152313): V-type H+-transporting ATPase subunit B [K02147]
- atp6v1c1b (307162510): V-type H+-transporting ATPase subunit C [K02148]
- atp6v1c1a (307172776): V-type H+-transporting ATPase subunit C [K02148]
- atp6v1d (307168255): V-type H+-transporting ATPase subunit D [K02149]
- atp6v1e1a (307151440): V-type H+-transporting ATPase subunit E [K02150]
- atp6v1e1b (307156895): V-type H+-transporting ATPase subunit E [K02150]
- atp6v1g1 (307159532): V-type H+-transporting ATPase subunit G [K02152]
- atpv0e2 (307170243): V-type H+-transporting ATPase subunit e [K02153]
- atp6v0e1 (307171045): V-type H+-transporting ATPase subunit e [K02153]
- atp6v0a2a (307153159): V-type H+-transporting ATPase subunit a [K02154]
- LOC307153237 (307153237): V-type H+-transporting ATPase subunit a [K02154]
- atp6v0a1b (307153968): V-type H+-transporting ATPase subunit a [K02154]
- atp6v0a2b (307158459): V-type H+-transporting ATPase subunit a [K02154]
- atp6v0a1a (307170454): V-type H+-transporting ATPase subunit a [K02154]
- tcirg1b (307171319): V-type H+-transporting ATPase subunit a [K02154]
- tcirg1a (307174632): V-type H+-transporting ATPase subunit a [K02154]
- cox10 (307147391): heme o synthase [K02257; EC 2.5.1.141]
- cox17 (307165084): cytochrome c oxidase assembly protein subunit 17 [K02260]
- cox4i2 (307145471): cytochrome c oxidase subunit 4 [K02263]
- cox4i1l (307153482): cytochrome c oxidase subunit 4 [K02263]
- cox4i1 (307160253): cytochrome c oxidase subunit 4 [K02263]
- cox5aa (307150917): cytochrome c oxidase subunit 5a [K02264]
- cox5ab (307160069): cytochrome c oxidase subunit 5a [K02264]
- cox5b2 (307149365): cytochrome c oxidase subunit 5b [K02265]
- cox5ba (307152579): cytochrome c oxidase subunit 5b [K02265]
- cox5bb (307173885): cytochrome c oxidase subunit 5b [K02265]
- cox6a1 (307173562): cytochrome c oxidase subunit 6a [K02266]
- cox6b1 (307153398): cytochrome c oxidase subunit 6b [K02267]
- cox6b2 (307172100): cytochrome c oxidase subunit 6b [K02267]
- cox6c (307166082): cytochrome c oxidase subunit 6c [K02268]
- cox7a2l (307147193): cytochrome c oxidase subunit 7a [K02270]
- cox7a2a (307148292): cytochrome c oxidase subunit 7a [K02270]
- cox7a2b (307168258): cytochrome c oxidase subunit 7a [K02270]
- LOC307167954 (307167954): cytochrome c oxidase subunit 8 [K02273]
- atp6v0b (307161336): V-type H+-transporting ATPase 21kDa proteolipid subunit [K03661]
- ndufs4 (307159689): NADH dehydrogenase (ubiquinone) Fe-S protein 4 [K03937]
- ndufs6 (307162523): NADH dehydrogenase (ubiquinone) Fe-S protein 6 [K03939]
- ndufa2 (307144277): NADH dehydrogenase (ubiquinone) 1 alpha subcomplex subunit 2 [K03946]
- ndufa3 (307171813): NADH dehydrogenase (ubiquinone) 1 alpha subcomplex subunit 3 [K03947]
- ndufa5 (307156627): NADH dehydrogenase (ubiquinone) 1 alpha subcomplex subunit 5 [K03949]
- ndufa8 (307152638): NADH dehydrogenase (ubiquinone) 1 alpha subcomplex subunit 8 [K03952]
- ndufa9a (307150965): NADH dehydrogenase (ubiquinone) 1 alpha subcomplex subunit 9 [K03953]
- ndufb2 (307158047): NADH dehydrogenase (ubiquinone) 1 beta subcomplex subunit 2 [K03958]
- ndufb5 (307166243): NADH dehydrogenase (ubiquinone) 1 beta subcomplex subunit 5 [K03961]
- ndufb8 (307147251): NADH dehydrogenase (ubiquinone) 1 beta subcomplex subunit 8 [K03964]
- ndufc1 (307171362): NADH dehydrogenase (ubiquinone) 1 subunit C1 [K03967]
- cycsb (307165351): cytochrome c [K08738]
- ndufb11 (307174235): NADH dehydrogenase (ubiquinone) 1 beta subcomplex subunit 11 [K11351]
- ndufa12 (307156742): NADH dehydrogenase (ubiquinone) 1 alpha subcomplex subunit 12 [K11352]
- ndufa13 (307161982): NADH dehydrogenase (ubiquinone) 1 alpha subcomplex subunit 13 [K11353]

The pathway described above: Oxidative phosphorylation - Squalius cephalus (European chub)
KEGG pathway scep00190
Class: Metabolism > Energy metabolism

## Modules complete in this genome
- V-type ATPase, eukaryotes (M00160)
